A KEGG organism pathway
Organism: Vibrio vulnificus 93U204 (Prokaryotes > Bacteria > other Gammaproteobacteria > Vibrio)
Projected from a reference pathway through KEGG orthologs, so not all of it need apply to this organism.

[Reaction sequence 1 (genes listed for only part of it)]
1) L-Aspartate => 4-Phospho-L-aspartate. ATP + L-Aspartate <=> ADP + 4-Phospho-L-aspartate (R00480, EC 2.7.2.4). Catalysed by aspartate kinase: VV93_v1c25130, VV93_v1c26810; bifunctional aspartokinase / homoserine dehydrogenase 1: thrA (VV93_v1c05890); bifunctional aspartokinase / homoserine dehydrogenase 2: metL (VV93_v1c27350).
2) 4-Phospho-L-aspartate => L-Aspartate 4-semialdehyde. L-Aspartate 4-semialdehyde + Orthophosphate + NADP+ <=> 4-Phospho-L-aspartate + NADPH + H+ (R02291, EC 1.2.1.11). Catalysed by aspartate-semialdehyde dehydrogenase: VV93_v1c10910, VV93_v1c21300.
3) L-Aspartate 4-semialdehyde <=> L-Homoserine. L-Homoserine + NAD+ <=> L-Aspartate 4-semialdehyde + NADH + H+ (R01773, EC 1.1.1.3). Catalysed by bifunctional aspartokinase / homoserine dehydrogenase 1: thrA; bifunctional aspartokinase / homoserine dehydrogenase 2: metL. Alternatively: L-Homoserine + NADP+ <=> L-Aspartate 4-semialdehyde + NADPH + H+ (R01775, EC 1.1.1.3). Catalysed by bifunctional aspartokinase / homoserine dehydrogenase 1: thrA; bifunctional aspartokinase / homoserine dehydrogenase 2: metL.
4) L-Homoserine <=> O-Succinyl-L-homoserine. Succinyl-CoA + L-Homoserine <=> CoA + O-Succinyl-L-homoserine (R01777, EC 2.3.1.46). Catalysed by homoserine O-succinyltransferase/O-acetyltransferase: VV93_v1c14010.
5) O-Succinyl-L-homoserine => L-Cystathionine. O-Succinyl-L-homoserine + L-Cysteine <=> L-Cystathionine + Succinate (R03260, EC 2.5.1.48). Catalysed by cystathionine gamma-synthase: VV93_v1c27360.
6) From the product of step 3: L-Homoserine => O-Phospho-L-homoserine. ATP + L-Homoserine <=> ADP + O-Phospho-L-homoserine (R01771, EC 2.7.1.39). Catalysed by homoserine kinase: VV93_v1c05900.
7) O-Phospho-L-homoserine => L-Cystathionine. Reaction R13363. No gene is listed for this step.
8) L-Cystathionine => L-Homocysteine. L-Cystathionine + H2O <=> L-Homocysteine + Ammonia + Pyruvate (R01286, EC 4.4.1.13). Catalysed by cysteine-S-conjugate beta-lyase: VV93_v1c13100.
9) L-Homocysteine => L-Methionine. 5-Methyltetrahydrofolate + L-Homocysteine <=> Tetrahydrofolate + L-Methionine (R00946, EC 2.1.1.13). Catalysed by 5-methyltetrahydrofolate--homocysteine methyltransferase: metH (VV93_v1c26820). Alternatively: 5-Methyltetrahydropteroyltri-L-glutamate + L-Homocysteine <=> Tetrahydropteroyltri-L-glutamate + L-Methionine (R04405, EC 2.1.1.14). Catalysed by 5-methyltetrahydropteroyltriglutamate--homocysteine methyltransferase: VV93_v1c18990, VV93_v1c43880.

[Reaction sequence 2]
1) L-Serine <=> O-Acetyl-L-serine. L-Serine + Acetyl-CoA <=> O-Acetyl-L-serine + CoA (R00586, EC 2.3.1.30). Catalysed by serine O-acetyltransferase: cysE (VV93_v1c28140).
2) O-Acetyl-L-serine + Hydrogen sulfide => L-Cysteine. O-Acetyl-L-serine + Hydrogen sulfide <=> L-Cysteine + Acetate (R00897, EC 2.5.1.47). Catalysed by cysteine synthase: cysK (VV93_v1c09050), VV93_v1c10520.

[Reaction sequence 3 (genes listed for only part of it)]
1) L-Methionine => S-Adenosyl-L-methionine. Orthophosphate + Diphosphate + S-Adenosyl-L-methionine <=> ATP + L-Methionine + H2O (R00177, EC 2.5.1.6). Catalysed by S-adenosylmethionine synthetase: VV93_v1c25690.
2) S-Adenosyl-L-methionine => S-Adenosyl-L-homocysteine. Reaction R10404. No gene is listed for this step.
3) S-Adenosyl-L-homocysteine => S-Ribosyl-L-homocysteine. S-Adenosyl-L-homocysteine + H2O <=> S-Ribosyl-L-homocysteine + Adenine (R00194, EC 3.2.2.9). Catalysed by adenosylhomocysteine nucleosidase: VV93_v1c05750.
4) S-Ribosyl-L-homocysteine => L-Homocysteine. S-Ribosyl-L-homocysteine <=> (S)-4,5-Dihydroxypentane-2,3-dione + L-Homocysteine (R01291, EC 4.4.1.21). Catalysed by S-ribosylhomocysteine lyase: VV93_v1c25030.
5) L-Homocysteine => L-Cystathionine. Reaction R10305. No gene is listed for this step.
6) L-Cystathionine <=> L-Cysteine. Reaction R01001. No gene is listed for this step.

[Further reactions]
- S-Adenosylmethioninamine => 5'-Methylthioadenosine. S-Adenosylmethioninamine + Putrescine <=> 5'-Methylthioadenosine + Spermidine (R01920, EC 2.5.1.16). Catalysed by spermidine synthase: VV93_v1c34290.
- 5'-Methylthioadenosine => 5-Methylthio-D-ribose. 5'-Methylthioadenosine + H2O <=> Adenine + 5-Methylthio-D-ribose (R01401, EC 3.2.2.9). Catalysed by adenosylhomocysteine nucleosidase: VV93_v1c05750.
- 5'-Methylthioadenosine => S-Methyl-5-thio-D-ribose 1-phosphate. 5'-Methylthioadenosine + Orthophosphate <=> Adenine + S-Methyl-5-thio-D-ribose 1-phosphate (R01402, EC 2.4.2.28). Catalysed by purine-nucleoside/S-methyl-5'-thioadenosine phosphorylase / adenosine deaminase: VV93_v1c06500.
- 4-Methylthio-2-oxobutanoic acid => L-Methionine. 4-Methylthio-2-oxobutanoic acid + L-Glutamate <=> L-Methionine + 2-Oxoglutarate (R07396, EC 2.6.1.57). Catalysed by aromatic-amino-acid transaminase: VV93_v1c18630.
- S-Adenosyl-L-methionine => S-Adenosyl-L-homocysteine. S-Adenosyl-L-methionine + DNA cytosine <=> S-Adenosyl-L-homocysteine + 5-Methylcytosine in DNA (R04858, EC 2.1.1.37). Catalysed by DNA (cytosine-5)-methyltransferase 1: VV93_v1c06640.
- 5'-Methylthioadenosine => 5'-S-Methyl-5'-thioinosine. 5'-Methylthioadenosine + H2O <=> 5'-S-Methyl-5'-thioinosine + Ammonia (R09660, EC 3.5.4.31). Catalysed by 5-methylthioadenosine/S-adenosylhomocysteine deaminase: VV93_v1c27900.
- S-Inosyl-L-homocysteine => S-Adenosyl-L-homocysteine. S-Adenosyl-L-homocysteine + H2O <=> S-Inosyl-L-homocysteine + Ammonia (R00193, EC 3.5.4.28). Catalysed by 5-methylthioadenosine/S-adenosylhomocysteine deaminase: VV93_v1c27900.
- L-Homoserine => O-Acetyl-L-homoserine. Acetyl-CoA + L-Homoserine <=> CoA + O-Acetyl-L-homoserine (R01776, EC 2.3.1.31). Catalysed by homoserine O-succinyltransferase/O-acetyltransferase: VV93_v1c14010.
- O-Acetyl-L-homoserine => L-Homocysteine. O-Acetyl-L-homoserine + Thiosulfate + Thioredoxin + H+ <=> L-Homocysteine + Sulfite + Thioredoxin disulfide + Acetate (R02026). Catalysed by cystathionine gamma-synthase: VV93_v1c27360.
- O-Acetyl-L-homoserine => L-Cystathionine. O-Acetyl-L-homoserine + L-Cysteine <=> L-Cystathionine + Acetate (R03217, EC 2.5.1.48). Catalysed by cystathionine gamma-synthase: VV93_v1c27360.
- O-Succinyl-L-homoserine => 2-Oxobutanoate. O-Succinyl-L-homoserine + H2O <=> 2-Oxobutanoate + Succinate + Ammonia (R00999, EC 2.5.1.48). Catalysed by cystathionine gamma-synthase: VV93_v1c27360.
- 2-Oxobutanoate <=> (S)-2-Aminobutanoate. (S)-2-Aminobutanoate + 2-Oxoglutarate <=> 2-Oxobutanoate + L-Glutamate (R10991, EC 2.6.1.42). Catalysed by branched-chain amino acid aminotransferase: VV93_v1c29640.
- (S)-2-Aminobutanoate => gamma-L-Glutamyl-L-2-aminobutyrate. ATP + L-Glutamate + (S)-2-Aminobutanoate <=> ADP + Orthophosphate + gamma-L-Glutamyl-L-2-aminobutyrate (R10993, EC 6.3.2.2). Catalysed by glutamate---cysteine ligase: VV93_v1c25050.
- O-Succinyl-L-homoserine => L-Homocysteine. O-Succinyl-L-homoserine + Hydrogen sulfide <=> L-Homocysteine + Succinate (R01288, EC 2.5.1.48). Catalysed by cystathionine gamma-synthase: VV93_v1c27360.
- L-Cysteine <=> Pyruvate. L-Cysteine + H2O <=> Hydrogen sulfide + Pyruvate + Ammonia (R00782, EC 4.4.1.13, 4.4.1.28). Catalysed by cysteine-S-conjugate beta-lyase: VV93_v1c13100; L-cysteine desulfidase: VV93_v1c10520.
- 3-Sulfino-L-alanine => 3-Sulfinylpyruvate. 3-Sulfino-L-alanine + 2-Oxoglutarate <=> 3-Sulfinylpyruvate + L-Glutamate (R02619, EC 2.6.1.1). Catalysed by aspartate aminotransferase: VV93_v1c38350.
- Mercaptopyruvate => 3-Mercaptolactate. 3-Mercaptolactate + NAD+ <=> Mercaptopyruvate + NADH + H+ (R03104, EC 1.1.1.27). Catalysed by L-lactate dehydrogenase: VV93_v1c32670.
- Mercaptopyruvate => Pyruvate. Mercaptopyruvate + Thioredoxin <=> Hydrogen sulfide + Pyruvate + Thioredoxin disulfide (R03105, EC 2.8.1.2). Catalysed by thiosulfate/3-mercaptopyruvate sulfurtransferase: VV93_v1c40360.
- L-Cysteine <=> Mercaptopyruvate. L-Cysteine + 2-Oxoglutarate <=> Mercaptopyruvate + Glutamate (R00896, EC 2.6.1.1). Catalysed by aspartate aminotransferase: VV93_v1c38350.
- L-Cysteate <=> 3-Sulfopyruvate. L-Cysteate + 2-Oxoglutarate <=> 3-Sulfopyruvate + L-Glutamate (R02433, EC 2.6.1.1). Catalysed by aspartate aminotransferase: VV93_v1c38350.
- L-Cysteine <=> D-Cysteine (R00903, EC 5.1.1.10). Catalysed by amino-acid racemase: alr (VV93_v1c39720).
- L-Cystine => Thiocysteine. L-Cystine + H2O <=> Pyruvate + Ammonia + Thiocysteine (R02408, EC 4.4.1.13). Catalysed by cysteine-S-conjugate beta-lyase: VV93_v1c13100.
- L-Serine => Dehydroalanine. L-Serine <=> Dehydroalanine + H2O (R00590, EC 4.3.1.17). Catalysed by L-serine dehydratase: VV93_v1c18490, VV93_v1c34670.
- O-Phospho-L-serine <=> 3-Phosphonooxypyruvate. O-Phospho-L-serine + 2-Oxoglutarate <=> 3-Phosphonooxypyruvate + L-Glutamate (R04173, EC 2.6.1.52). Catalysed by phosphoserine aminotransferase: VV93_v1c13630.
- 3-Phosphonooxypyruvate <=> 3-Phospho-D-glycerate. 3-Phospho-D-glycerate + NAD+ <=> 3-Phosphonooxypyruvate + NADH + H+ (R01513, EC 1.1.1.95). Catalysed by D-3-phosphoglycerate dehydrogenase / 2-oxoglutarate reductase: VV93_v1c25590, VV93_v1c43670.
- O-Phospho-L-serine => L-Cysteine. O-Phospho-L-serine + Hydrogen sulfide <=> L-Cysteine + Orthophosphate (R07274, EC 2.5.1.47). Catalysed by cysteine synthase: cysK, VV93_v1c10520.
- L-Methionine S-oxide => L-Methionine. L-Methionine + Thioredoxin disulfide + H2O <=> L-Methionine S-oxide + Thioredoxin (R02025, EC 1.8.4.14). Catalysed by L-methionine (R)-S-oxide reductase: VV93_v1c15200.
- (2R)-3-Sulfolactate <=> 3-Sulfopyruvate. (2R)-3-Sulfolactate + NAD+ <=> 3-Sulfopyruvate + NADH + H+ (R07136, EC 1.1.1.37). Catalysed by malate dehydrogenase: mdh (VV93_v1c04350).

[Compounds on the reference map, across all species]
S-Adenosyl-L-methionine; S-Adenosyl-L-homocysteine; Pyruvate; L-Alanine; L-Aspartate; Glutathione; Sulfate; L-Serine; L-Methionine; Sulfite; L-Cysteine; 2-Oxobutanoate; L-Homocysteine; 5'-Methylthioadenosine; 3-Phospho-D-glycerate; L-Homoserine; Hydrogen sulfide; Methanethiol; L-Aspartate 4-semialdehyde; L-Cystine; L-Cysteate; 3-Sulfino-L-alanine; D-Cysteine; Mercaptopyruvate; O-Acetyl-L-serine; O-Phospho-L-serine; O-Acetyl-L-homoserine; O-Succinyl-L-homoserine; S-Adenosylmethioninamine; 4-Methylthio-2-oxobutanoic acid; 1-Aminocyclopropane-1-carboxylate; L-Homocystine; Thiocysteine; Dehydroalanine; L-Cystathionine; (S)-2-Aminobutanoate; L-Methionine S-oxide; 4-Phospho-L-aspartate; 5-Methylthio-D-ribose; N-Formylmethionine; 3-Phosphonooxypyruvate; S-Inosyl-L-homocysteine; S-Ribosyl-L-homocysteine; S-Methyl-5-thio-D-ribose 1-phosphate; S-Methyl-5-thio-D-ribulose 1-phosphate; Nicotianamine; Aminoacyl-L-methionine; S-Glutathionyl-L-cysteine; 3-Sulfinylpyruvate; 3-Sulfopyruvate; 3-Mercaptolactate; S-Sulfo-L-cysteine; Ethylene; 3-(Methylthio)propanoate; Sulfur dioxide; 1-Deoxy-D-xylulose 5-phosphate; HSO3-; (S)-3-Sulfolactate; (2R)-3-Sulfolactate; 1,2-Dihydroxy-5-(methylthio)pent-1-en-3-one; 2,3-Diketo-5-methylthiopentyl-1-phosphate; 2-Hydroxy-3-keto-5-methylthiopentenyl-1-phosphate; N-Acyl-L-homoserine lactone; 5'-S-Methyl-5'-thioinosine; gamma-L-Glutamyl-L-2-aminobutyrate; Ophthalmate; S-Methyl-1-thio-D-xylulose 5-phosphate

The pathway described above: Cysteine and methionine metabolism - Vibrio vulnificus 93U204
KEGG pathway vvl00270
Class: Metabolism > Amino acid metabolism

Cysteine and methionine are sulfur-containing amino acids. Cysteine is synthesized from serine through different pathways in different organism groups. In bacteria and plants, cysteine is converted from serine (via acetylserine) by transfer of hydrogen sulfide. In animals, methionine-derived homocysteine is used as sulfur source and its condensation product with serine (cystathionine) is converted to cysteine. Cysteine is metabolized to pyruvate in multiple routes. Methionine is an essential amino acid, which animals cannot synthesize. In bacteria and plants, methionine is synthesized from aspartate. S-Adenosylmethionine (SAM), synthesized from methionine and ATP, is a methyl group donor in many important transfer reactions including DNA methylation for regulation of gene expression. SAM may also be used to regenerate methionine in the methionine salvage pathway.

[Modules complete in this genome]
- Cysteine biosynthesis, serine => cysteine (M00021)
- Methionine biosynthesis, aspartate => homoserine => methionine (M00017)

[Related pathways]
- Glycolysis / Gluconeogenesis; Alanine, aspartate and glutamate metabolism; Glycine, serine and threonine metabolism; Valine, leucine and isoleucine biosynthesis; Taurine and hypotaurine metabolism; Glutathione metabolism; Pyruvate metabolism; Propanoate metabolism; Pantothenate and CoA biosynthesis; Terpenoid backbone biosynthesis; Sulfur metabolism
